MapMan bin: Lipid metabolism > lipid droplet-associated activities > lipid droplet structural protein (OLEOSIN/OLO)
Species: Fragaria vesca
Database: MapMan bin assignment (PLAZA 5.0)
Identifier: 5.9.2
Parent bin: Lipid metabolism > lipid droplet-associated activities

Genes assigned to this bin (9):
FvH4_6g51310 FvH4_2g35160 FvH4_3g41901 FvH4_5g12770 FvH4_3g15571 FvH4_2g35170 FvH4_5g05960 FvH4_2g35151 FvH4_7g26900
